Glycerophospholipid metabolism in Mobilitalea sibirica

Class: Membrane lipid metabolism. Proteins placed by automatic annotation (unreviewed entries).

Member: glycerol-3-phosphate dehydrogenase [NAD(P)(+)] (EC 1.1.1.94); glycerol-3-phosphate dehydrogenase (NAD(+)) (EC 1.1.1.8). Genes: gpsA (I5677_16045, A0A8J7KXD1)
  sn-glycerol 3-phosphate + NAD(+) = dihydroxyacetone phosphate + NADH + H(+) [RHEA:11092]
  sn-glycerol 3-phosphate + NADP(+) = dihydroxyacetone phosphate + NADPH + H(+) [RHEA:11096]
Member: glycerol-3-phosphate dehydrogenase [NAD(P)(+)] (EC 1.1.1.94). Genes: I5677_07945 (A0A8J7H283)
  sn-glycerol 3-phosphate + NADP(+) = dihydroxyacetone phosphate + NADPH + H(+) [RHEA:11096]
